AGORA2 Lysinibacillus sphaericus OT4b49: Aminosugar metabolism
Organism: Lysinibacillus sphaericus OT4b49
11 reactions and 18 genes.
Reactions are grouped by the subsystem they have in other AGORA2 strains.

reaction | equation | compartment | EC | gene rule | PMID
N-Acetylglucosamine-6-Phosphate Deacetylase | N-acetyl-D-glucosamine 6-phosphate(2-) + Water => Acetate + D-Glucosamine 6-phosphate | cytoplasm | 3.5.1.25 | Lysinibacillus_sphaericus_OT4b49__.RAST.CDS.128 or Lysinibacillus_sphaericus_OT4b49__.RAST.CDS.1193 or Lysinibacillus_sphaericus_OT4b49__.RAST.CDS.2673 | -
Glucosamine-6-Phosphate Deaminase | D-Glucosamine 6-phosphate + Water => D-Fructose 6-phosphate + Ammonium | cytoplasm | 3.5.99.6 | Lysinibacillus_sphaericus_OT4b49__.RAST.CDS.1195 or Lysinibacillus_sphaericus_OT4b49__.RAST.CDS.3330 or Lysinibacillus_sphaericus_OT4b49__.RAST.CDS.132 | -
Glutamine-Fructose-6-Phosphate Transaminase | D-Fructose 6-phosphate + L-glutamine => D-Glucosamine 6-phosphate + L-glutamate | cytoplasm | 2.6.1.16 | Lysinibacillus_sphaericus_OT4b49__.RAST.CDS.3838 | -
Hexosaminidase | N,N-diacetylchitobiose + Water <=> 2 N-acetyl-D-glucosamine | cytoplasm | 3.2.1.52 | Lysinibacillus_sphaericus_OT4b49__.RAST.CDS.1270 | -
CMP Sialic Acid Synthase | N-acetylneuraminate + CTP => CMP-N-acetyl-beta-neuraminate(2-) + Diphosphate | cytoplasm | 2.7.7.43 | Lysinibacillus_sphaericus_OT4b49__.RAST.CDS.4406 | -
UDP-N-Acetylglucosamine Diphosphorylase | N-Acetyl-D-glucosamine 1-phosphate + proton + UTP => Diphosphate + UDP-N-acetyl-alpha-D-glucosamine(2-) | cytoplasm | 2.7.7.23 | Lysinibacillus_sphaericus_OT4b49__.RAST.CDS.4120 and Lysinibacillus_sphaericus_OT4b49__.RAST.CDS.4120 | -
UDP-N-acetylglucosamine 2-epimerase | UDP-N-acetyl-alpha-D-glucosamine(2-) <=> UDP-N-acetyl-D-mannosamine | cytoplasm | 5.1.3.14 | Lysinibacillus_sphaericus_OT4b49__.RAST.CDS.4527 | -
beta-1,4-N-acetylmannosaminyltransferase | UDP-N-acetyl-D-mannosamine + Undecaprenyl diphospho N-acetyl-glucosamine <=> N-Acetyl-beta-D-mannosaminyl-1,4-N-acetyl-D- glucosaminyldiphosphoundecaprenol + proton + UDP | cytoplasm | 2.4.1.187 | Lysinibacillus_sphaericus_OT4b49__.RAST.CDS.4693 or Lysinibacillus_sphaericus_OT4b49__.RAST.CDS.4558 or Lysinibacillus_sphaericus_OT4b49__.RAST.CDS.4692 | -
UDP-N-acetyl-D-glucosamine 2-epimerase (Hydrolysis) | Water + UDP-N-acetyl-alpha-D-glucosamine(2-) <=> N-acetyl-D-mannosamine + proton + UDP | cytoplasm | 3.2.1.183, 5.1.3.14, 5.1.3.7 | Lysinibacillus_sphaericus_OT4b49__.RAST.CDS.4527 | -
UDP-N-Acetylglucosamine 4-Epimerase | UDP-N-acetyl-alpha-D-glucosamine(2-) <=> UDP-N-acetyl-D-galactosamine(2-) | cytoplasm | 5.1.3.7 | Lysinibacillus_sphaericus_OT4b49__.RAST.CDS.36 or Lysinibacillus_sphaericus_OT4b49__.RAST.CDS.147 | -
UDP-N-acetylglucosamine 1-carboxyvinyltransferase (EC 2.5.1.7) | Phosphoenolpyruvate + UDP-N-acetyl-alpha-D-glucosamine(2-) <=> hydrogenphosphate + UDP-N-acetyl-3-O-(1-carboxyvinyl)-D-glucosamine | cytoplasm | 2.5.1.7 | Lysinibacillus_sphaericus_OT4b49__.RAST.CDS.4501 or Lysinibacillus_sphaericus_OT4b49__.RAST.CDS.4538 | -